# Protein export - Skermanella cutis
KEGG pathway skt03060
Organism: Skermanella cutis (Prokaryotes > Bacteria > Alphaproteobacteria > Skermanella)
Genes are placed on KEGG's reference pathway by orthology. The organism may not use every step.
Class: Genetic Information Processing > Folding, sorting and degradation

## Genes
* secY (IGS68_20005): preprotein translocase subunit SecY [K03076]
* secE (IGS68_07605): preprotein translocase subunit SecE [K03073]
* secG (IGS68_12465): preprotein translocase subunit SecG [K03075]
* secD (IGS68_10400): protein translocase subunit SecD [K03072]
* secF (IGS68_10405): protein translocase subunit SecF [K03074]
* secD (IGS68_12830): protein translocase subunit SecD [K12257]
* yajC (IGS68_10395): preprotein translocase subunit YajC [K03210]
* yidC (IGS68_22020): membrane protein insertase YidC [K03217]
* secA (IGS68_03290): preprotein translocase subunit SecA [K03070; EC 7.4.2.8]
* secB (IGS68_26325): protein-export chaperone SecB [K03071]
* ffh (IGS68_07310): signal recognition particle protein [K03106; EC 3.6.5.4]
* ffs (IGS68_01730): signal recognition particle sRNA small type [K01983]
* ftsY (IGS68_17980): signal recognition particle-docking protein FtsY [K03110]
* tatA (IGS68_10355): twin-arginine translocase TatA/TatE family subunit [K03116]
* tatA (IGS68_16160): twin-arginine translocase TatA/TatE family subunit [K03116]
* tatB (IGS68_10360): twin-arginine translocase subunit TatB [K03117]
* tatC (IGS68_10365): twin-arginine translocase subunit TatC [K03118]
* lepB (IGS68_14550): signal peptidase I [K03100; EC 3.4.21.89]
* lspA (IGS68_20355): signal peptidase II [K03101; EC 3.4.23.36]
* lspA (IGS68_26615): signal peptidase II [K03101; EC 3.4.23.36]
